NAD Metabolism in Methylomonas koyamae R 45383
Subsystem of EMBL GEMs Methylomonas koyamae R 45383, a genome-scale metabolic model of Methylomonas koyamae R 45383. It holds 4 reactions and 3 genes.
The model file names no subsystems; reactions are grouped by the subsystem or pathway that their identifiers have in BiGG, VMH, KEGG or MetaCyc, so a group may be only a fragment of its pathway.

- ATP + Deamino-NAD+ + L-Glutamine + H2O -> AMP + L-Glutamate + H+ + NAD+ + Diphosphate in the cytosol. Nicotinate-mononucleotide adenylyltransferase (EC 6.3.5.1), encoded by WP_064031617.1.
- H2O + NMN -> Phosphate + N Ribosylnicotinamide C11H15N2O5 in the cytosol. Nicotinamide ribonucleotide phosphohydrolase (EC 3.1.3.5), encoded by WP_064029304.1 or WP_064031615.1.
- ATP + Nicotinate D-ribonucleoside -> ADP + H+ + Nicotinate D-ribonucleotide in the cytosol. Nicotinate D-ribonucleotide synthase (ATP) (EC 2.7.1.173), encoded by WP_064029304.1 or WP_064031615.1.
- H2O + Nicotinate D-ribonucleotide -> Phosphate + Nicotinate D-ribonucleoside in the cytosol. 5'-nucleotidase (EC 3.1.3.5), no gene assigned.